Pathway: Monobactam biosynthesis - Haloarcula salina MBLA0135
KEGG pathway hsaa00261
Organism: Haloarcula salina MBLA0135
Genes are placed on KEGG's reference pathway by orthology. The organism may not use every step.
Only part of this genome's gene assignments is listed here.
Class: Metabolism > Biosynthesis of other secondary metabolites

Reactions
* (2S,4S)-4-Hydroxy-2,3,4,5-tetrahydrodipicolinate => 2,3,4,5-Tetrahydrodipicolinate. 2,3,4,5-Tetrahydrodipicolinate + NAD+ + H2O <=> (2S,4S)-4-Hydroxy-2,3,4,5-tetrahydrodipicolinate + NADH + H+ (R04198, EC 1.17.1.8). Catalysed by 4-hydroxy-tetrahydrodipicolinate reductase: dapB (ACOZ4I_03655).
* (2S,4S)-4-Hydroxy-2,3,4,5-tetrahydrodipicolinate => 2,3,4,5-Tetrahydrodipicolinate. 2,3,4,5-Tetrahydrodipicolinate + NADP+ + H2O <=> (2S,4S)-4-Hydroxy-2,3,4,5-tetrahydrodipicolinate + NADPH + H+ (R04199, EC 1.17.1.8). Catalysed by 4-hydroxy-tetrahydrodipicolinate reductase: dapB.
